Biosynthesis of enediyne antibiotics - Verrucosispora sp. NA02020
KEGG pathway ver01059
Organism: Verrucosispora sp. NA02020 (Prokaryotes > Bacteria > Actinomycetota > Micromonospora)
Genes are placed on KEGG's reference pathway by orthology. The organism may not use every step.
Class: Metabolism > Metabolism of terpenoids and polyketides

Reactions
NDP-2-amino-4-oxo-2,6-dideoxy-D-galactose <=> NDP-2-amino-2,6-dideoxy-D-galactose (R11433). Catalysed by NDP-hexose 4-ketoreductase: HUT12_10150.

Other genes on the map
HUT12_17320: epoxide hydrolase [K21159]
HUT12_18875: DUF1702 family protein [K21161]
HUT12_18820: CRTAC1 family protein [K21162]
HUT12_18825: enediyne biosynthesis protein UnbU [K21163]
HUT12_16865: STM4012 family radical SAM protein [K21168]
